Purine nucleotide biosynthesis in Vibrio ouci

Class: Purine metabolism. Proteins placed by automatic annotation (unreviewed entries).

Other members. Genes: purR (ELS82_18880, A0A4Y8WBP7)
